Methionine biosynthesis in Allomuricauda ruestringensis DSM 13258

Genome GCF_000224085.1 (Bacteroidota); 7 of 10 orthologous groups present.

- ThrA, Homoserine dehydrogenase (COG0460; EC 1.1.1.3): MURRU_RS09635 (WP_014033274.1, 1126 aa), MURRU_RS12140 (WP_014033766.1, 814 aa)
- MetC, Cystathionine gamma-synthase (COG0626; EC 2.5.1.48): MURRU_RS05565 (WP_041801344.1, 384 aa), MURRU_RS09640 (WP_014033275.1, 388 aa), MURRU_RS13015 (WP_014033936.1, 383 aa), MURRU_RS14695 (WP_041802106.1, 389 aa), MURRU_RS16195 (WP_041802134.1, 406 aa)
- MET2, Homoserine O-acetyltransferase (COG2021; EC 2.3.1.31): MURRU_RS09635 (WP_014033274.1, 1126 aa)
- MET17, O-acetylhomoserine sulfhydrylase (COG2873; EC 2.5.1.49): MURRU_RS09630 (WP_014033273.1, 424 aa), MURRU_RS13020 (WP_014033937.1, 429 aa)
- MetH1, Methionine synthase I (cobalamin-dependent), methyltransferase domain (COG0646; EC 2.1.1.13): MURRU_RS09695 (WP_014033286.1, 333 aa)
- MetH2, Methionine synthase I, cobalamin-binding domain (COG1410; EC 2.1.1.13): MURRU_RS09700 (WP_014033287.1, 918 aa)
- MetK, S-adenosylmethionine synthetase (COG0192; EC 2.5.1.6): MURRU_RS09620 (WP_014033270.1, 417 aa)
Not found in this genome: MetA (COG1897), MetE (COG0620), MetK2 (COG1812)
